L-lysine biosynthesis via AAA pathway in Algoriphagus locisalis

Class: Amino-acid biosynthesis. Proteins placed by automatic annotation (unreviewed entries).

Sub-pathway: L-lysine from L-alpha-aminoadipate (fungal route)
Step 3 of 3: saccharopine dehydrogenase (NAD(+), L-lysine-forming) (EC 1.5.1.7). Genes: SAMN04489724_3811 (A0A1I7DA02)
  L-saccharopine + NAD(+) + H2O = L-lysine + 2-oxoglutarate + NADH + H(+) [RHEA:12440]
